Fatty acid biosynthesis - Ogataea parapolymorpha
KEGG pathway opa00061
Organism: Ogataea parapolymorpha (Eukaryotes > Fungi > Ascomycetes > Pichiomycetes)
Genes are placed on KEGG's reference pathway by orthology. The organism may not use every step.
Class: Metabolism > Lipid metabolism

## Fatty acid biosynthesis, elongation (module M00083, complete in this genome)
(1) Acetyl-[acyl-carrier protein] + Malonyl-[acyl-carrier protein] => Acetoacetyl-[acp]. Acetyl-[acyl-carrier protein] + Malonyl-[acyl-carrier protein] <=> Acetoacetyl-[acp] + CO2 + Acyl-carrier protein (R04355, EC 2.3.1.179, 2.3.1.86). Catalysed by fatty acid synthase subunit alpha, fungi type: HPODL_04019; 3-oxoacyl-[acyl-carrier-protein] synthase II: HPODL_03151.
(2) Acetoacetyl-[acp] <=> (3R)-3-Hydroxybutanoyl-[acyl-carrier protein]. (3R)-3-Hydroxybutanoyl-[acyl-carrier protein] + NADP+ <=> Acetoacetyl-[acp] + NADPH + H+ (R04533, EC 1.1.1.100, 2.3.1.86). Catalysed by 3-oxoacyl-[acyl-carrier protein] reductase: HPODL_05083; fatty acid synthase subunit alpha, fungi type: HPODL_04019.
(3) (3R)-3-Hydroxybutanoyl-[acyl-carrier protein] <=> But-2-enoyl-[acyl-carrier protein]. (3R)-3-Hydroxybutanoyl-[acyl-carrier protein] <=> But-2-enoyl-[acyl-carrier protein] + H2O (R04428, EC 2.3.1.86, 4.2.1.-). Catalysed by fatty acid synthase subunit beta, fungi type: HPODL_04992; 3-hydroxyacyl-thioester dehydratase, fungi type: HPODL_00977.
(4) But-2-enoyl-[acyl-carrier protein] <=> Butyryl-[acp]. Butyryl-[acp] + NADP+ <=> But-2-enoyl-[acyl-carrier protein] + NADPH + H+ (R04430, EC 2.3.1.86, 1.3.1.-). Catalysed by fatty acid synthase subunit beta, fungi type: HPODL_04992; mitochondrial enoyl-[acyl-carrier protein] reductase / trans-2-enoyl-CoA reductase: HPODL_02149.
(5) Butyryl-[acp] + Malonyl-[acyl-carrier protein] => 3-Oxohexanoyl-[acp]. Butyryl-[acp] + Malonyl-[acyl-carrier protein] <=> 3-Oxohexanoyl-[acp] + CO2 + Acyl-carrier protein (R04952, EC 2.3.1.179, 2.3.1.86). Catalysed by fatty acid synthase subunit alpha, fungi type: HPODL_04019; 3-oxoacyl-[acyl-carrier-protein] synthase II: HPODL_03151.
(6) 3-Oxohexanoyl-[acp] <=> (3R)-3-Hydroxyhexanoyl-[acyl-carrier protein]. (3R)-3-Hydroxyhexanoyl-[acyl-carrier protein] + NADP+ <=> 3-Oxohexanoyl-[acp] + NADPH + H+ (R04953, EC 1.1.1.100, 2.3.1.86). Catalysed by 3-oxoacyl-[acyl-carrier protein] reductase: HPODL_05083; fatty acid synthase subunit alpha, fungi type: HPODL_04019.
(7) (3R)-3-Hydroxyhexanoyl-[acyl-carrier protein] <=> trans-Hex-2-enoyl-[acp]. (3R)-3-Hydroxyhexanoyl-[acyl-carrier protein] <=> trans-Hex-2-enoyl-[acp] + H2O (R04954, EC 2.3.1.86, 4.2.1.-). Catalysed by fatty acid synthase subunit beta, fungi type: HPODL_04992; 3-hydroxyacyl-thioester dehydratase, fungi type: HPODL_00977.
(8) trans-Hex-2-enoyl-[acp] <=> Hexanoyl-[acp]. Hexanoyl-[acp] + NADP+ <=> trans-Hex-2-enoyl-[acp] + NADPH + H+ (R04956, EC 2.3.1.86, 1.3.1.-). Catalysed by fatty acid synthase subunit beta, fungi type: HPODL_04992; mitochondrial enoyl-[acyl-carrier protein] reductase / trans-2-enoyl-CoA reductase: HPODL_02149.
(9) Hexanoyl-[acp] + Malonyl-[acyl-carrier protein] => 3-Oxooctanoyl-[acp]. Hexanoyl-[acp] + Malonyl-[acyl-carrier protein] <=> 3-Oxooctanoyl-[acp] + CO2 + Acyl-carrier protein (R04957, EC 2.3.1.179, 2.3.1.86). Catalysed by fatty acid synthase subunit alpha, fungi type: HPODL_04019; 3-oxoacyl-[acyl-carrier-protein] synthase II: HPODL_03151.
(10) 3-Oxooctanoyl-[acp] <=> (3R)-3-Hydroxyoctanoyl-[acyl-carrier protein]. (3R)-3-Hydroxyoctanoyl-[acyl-carrier protein] + NADP+ <=> 3-Oxooctanoyl-[acp] + NADPH + H+ (R04536, EC 1.1.1.100, 2.3.1.86). Catalysed by 3-oxoacyl-[acyl-carrier protein] reductase: HPODL_05083; fatty acid synthase subunit alpha, fungi type: HPODL_04019.
(11) (3R)-3-Hydroxyoctanoyl-[acyl-carrier protein] <=> trans-Oct-2-enoyl-[acp]. (3R)-3-Hydroxyoctanoyl-[acyl-carrier protein] <=> trans-Oct-2-enoyl-[acp] + H2O (R04537, EC 2.3.1.86, 4.2.1.-). Catalysed by fatty acid synthase subunit beta, fungi type: HPODL_04992; 3-hydroxyacyl-thioester dehydratase, fungi type: HPODL_00977.
(12) trans-Oct-2-enoyl-[acp] <=> Octanoyl-[acp]. Octanoyl-[acp] + NADP+ <=> trans-Oct-2-enoyl-[acp] + NADPH + H+ (R04959, EC 2.3.1.86, 1.3.1.-). Catalysed by fatty acid synthase subunit beta, fungi type: HPODL_04992; mitochondrial enoyl-[acyl-carrier protein] reductase / trans-2-enoyl-CoA reductase: HPODL_02149.
(13) Octanoyl-[acp] + Malonyl-[acyl-carrier protein] => 3-Oxodecanoyl-[acp]. Octanoyl-[acp] + Malonyl-[acyl-carrier protein] <=> 3-Oxodecanoyl-[acp] + CO2 + Acyl-carrier protein (R04960, EC 2.3.1.179, 2.3.1.86). Catalysed by fatty acid synthase subunit alpha, fungi type: HPODL_04019; 3-oxoacyl-[acyl-carrier-protein] synthase II: HPODL_03151.
(14) 3-Oxodecanoyl-[acp] <=> (3R)-3-Hydroxydecanoyl-[acyl-carrier protein]. (3R)-3-Hydroxydecanoyl-[acyl-carrier protein] + NADP+ <=> 3-Oxodecanoyl-[acp] + NADPH (R04534, EC 1.1.1.100, 2.3.1.86). Catalysed by 3-oxoacyl-[acyl-carrier protein] reductase: HPODL_05083; fatty acid synthase subunit alpha, fungi type: HPODL_04019.
(15) (3R)-3-Hydroxydecanoyl-[acyl-carrier protein] <=> trans-Dec-2-enoyl-[acp]. (3R)-3-Hydroxydecanoyl-[acyl-carrier protein] <=> trans-Dec-2-enoyl-[acp] + H2O (R04535, EC 2.3.1.86, 4.2.1.-). Catalysed by fatty acid synthase subunit beta, fungi type: HPODL_04992; 3-hydroxyacyl-thioester dehydratase, fungi type: HPODL_00977.
(16) trans-Dec-2-enoyl-[acp] <=> Decanoyl-[acp]. Decanoyl-[acp] + NADP+ <=> trans-Dec-2-enoyl-[acp] + NADPH + H+ (R04962, EC 2.3.1.86, 1.3.1.-). Catalysed by fatty acid synthase subunit beta, fungi type: HPODL_04992; mitochondrial enoyl-[acyl-carrier protein] reductase / trans-2-enoyl-CoA reductase: HPODL_02149.
(17) Decanoyl-[acp] + Malonyl-[acyl-carrier protein] => 3-Oxododecanoyl-[acp]. Decanoyl-[acp] + Malonyl-[acyl-carrier protein] <=> 3-Oxododecanoyl-[acp] + CO2 + Acyl-carrier protein (R04963, EC 2.3.1.179, 2.3.1.86). Catalysed by fatty acid synthase subunit alpha, fungi type: HPODL_04019; 3-oxoacyl-[acyl-carrier-protein] synthase II: HPODL_03151.
(18) 3-Oxododecanoyl-[acp] <=> (3R)-3-Hydroxydodecanoyl-[acyl-carrier protein]. (3R)-3-Hydroxydodecanoyl-[acyl-carrier protein] + NADP+ <=> 3-Oxododecanoyl-[acp] + NADPH + H+ (R04964, EC 1.1.1.100, 2.3.1.86). Catalysed by 3-oxoacyl-[acyl-carrier protein] reductase: HPODL_05083; fatty acid synthase subunit alpha, fungi type: HPODL_04019.
(19) (3R)-3-Hydroxydodecanoyl-[acyl-carrier protein] <=> trans-Dodec-2-enoyl-[acp]. (3R)-3-Hydroxydodecanoyl-[acyl-carrier protein] <=> trans-Dodec-2-enoyl-[acp] + H2O (R04965, EC 2.3.1.86, 4.2.1.-). Catalysed by fatty acid synthase subunit beta, fungi type: HPODL_04992; 3-hydroxyacyl-thioester dehydratase, fungi type: HPODL_00977.
(20) trans-Dodec-2-enoyl-[acp] <=> Dodecanoyl-[acyl-carrier protein]. Dodecanoyl-[acyl-carrier protein] + NADP+ <=> trans-Dodec-2-enoyl-[acp] + NADPH + H+ (R04725, EC 2.3.1.86, 1.3.1.-). Catalysed by fatty acid synthase subunit beta, fungi type: HPODL_04992; mitochondrial enoyl-[acyl-carrier protein] reductase / trans-2-enoyl-CoA reductase: HPODL_02149.
(21) Dodecanoyl-[acyl-carrier protein] + Malonyl-[acyl-carrier protein] => 3-Oxotetradecanoyl-[acp]. Dodecanoyl-[acyl-carrier protein] + Malonyl-[acyl-carrier protein] <=> 3-Oxotetradecanoyl-[acp] + CO2 + Acyl-carrier protein (R04726, EC 2.3.1.179, 2.3.1.86). Catalysed by fatty acid synthase subunit alpha, fungi type: HPODL_04019; 3-oxoacyl-[acyl-carrier-protein] synthase II: HPODL_03151.
(22) 3-Oxotetradecanoyl-[acp] <=> (3R)-3-Hydroxytetradecanoyl-[acyl-carrier protein]. (3R)-3-Hydroxytetradecanoyl-[acyl-carrier protein] + NADP+ <=> 3-Oxotetradecanoyl-[acp] + NADPH + H+ (R04566, EC 1.1.1.100, 2.3.1.86). Catalysed by 3-oxoacyl-[acyl-carrier protein] reductase: HPODL_05083; fatty acid synthase subunit alpha, fungi type: HPODL_04019.
(23) (3R)-3-Hydroxytetradecanoyl-[acyl-carrier protein] <=> trans-Tetradec-2-enoyl-[acp]. (3R)-3-Hydroxytetradecanoyl-[acyl-carrier protein] <=> trans-Tetradec-2-enoyl-[acp] + H2O (R04568, EC 2.3.1.86, 4.2.1.-). Catalysed by fatty acid synthase subunit beta, fungi type: HPODL_04992; 3-hydroxyacyl-thioester dehydratase, fungi type: HPODL_00977.
(24) trans-Tetradec-2-enoyl-[acp] <=> Tetradecanoyl-[acp]. Tetradecanoyl-[acp] + NADP+ <=> trans-Tetradec-2-enoyl-[acp] + NADPH + H+ (R04967, EC 2.3.1.86, 1.3.1.-). Catalysed by fatty acid synthase subunit beta, fungi type: HPODL_04992; mitochondrial enoyl-[acyl-carrier protein] reductase / trans-2-enoyl-CoA reductase: HPODL_02149.
(25) Tetradecanoyl-[acp] + Malonyl-[acyl-carrier protein] => 3-Oxohexadecanoyl-[acp]. Tetradecanoyl-[acp] + Malonyl-[acyl-carrier protein] <=> 3-Oxohexadecanoyl-[acp] + CO2 + Acyl-carrier protein (R04968, EC 2.3.1.179, 2.3.1.86). Catalysed by fatty acid synthase subunit alpha, fungi type: HPODL_04019; 3-oxoacyl-[acyl-carrier-protein] synthase II: HPODL_03151.
(26) 3-Oxohexadecanoyl-[acp] <=> (3R)-3-Hydroxypalmitoyl-[acyl-carrier protein]. (3R)-3-Hydroxypalmitoyl-[acyl-carrier protein] + NADP+ <=> 3-Oxohexadecanoyl-[acp] + NADPH + H+ (R04543, EC 1.1.1.100, 2.3.1.86). Catalysed by 3-oxoacyl-[acyl-carrier protein] reductase: HPODL_05083; fatty acid synthase subunit alpha, fungi type: HPODL_04019.
(27) (3R)-3-Hydroxypalmitoyl-[acyl-carrier protein] <=> trans-Hexadec-2-enoyl-[acp]. (3R)-3-Hydroxypalmitoyl-[acyl-carrier protein] <=> trans-Hexadec-2-enoyl-[acp] + H2O (R04544, EC 2.3.1.86, 4.2.1.-). Catalysed by fatty acid synthase subunit beta, fungi type: HPODL_04992; 3-hydroxyacyl-thioester dehydratase, fungi type: HPODL_00977.
(28) trans-Hexadec-2-enoyl-[acp] <=> Hexadecanoyl-[acp]. Hexadecanoyl-[acp] + NADP+ <=> trans-Hexadec-2-enoyl-[acp] + NADPH + H+ (R04970, EC 2.3.1.86, 1.3.1.-). Catalysed by fatty acid synthase subunit beta, fungi type: HPODL_04992; mitochondrial enoyl-[acyl-carrier protein] reductase / trans-2-enoyl-CoA reductase: HPODL_02149.

## Fatty acid biosynthesis, initiation (module M00082, complete in this genome)
(1) Acetyl-CoA <=> Malonyl-CoA. ATP + Acetyl-CoA + HCO3- <=> ADP + Orthophosphate + Malonyl-CoA (R00742, EC 6.4.1.2). Catalysed by acetyl-CoA carboxylase / biotin carboxylase 1: HPODL_03495.
(2) Malonyl-CoA => Malonyl-[acyl-carrier protein]. Malonyl-CoA + Acyl-carrier protein <=> CoA + Malonyl-[acyl-carrier protein] (R01626, EC 2.3.1.39, 2.3.1.86). Catalysed by [acyl-carrier-protein] S-malonyltransferase: HPODL_01814; fatty acid synthase subunit beta, fungi type: HPODL_04992.
(3) From the substrate of step 1: Acetyl-CoA => Acetyl-[acyl-carrier protein]. Acetyl-CoA + Acyl-carrier protein <=> CoA + Acetyl-[acyl-carrier protein] (R01624, EC 2.3.1.86). Catalysed by fatty acid synthase subunit beta, fungi type: HPODL_04992.
(4) Acetyl-[acyl-carrier protein] + Malonyl-[acyl-carrier protein] => Acetoacetyl-[acp]. Reaction R04355 (HPODL_04019, HPODL_03151), as in step 1 of module M00083.

## Further reactions
  Hexadecanoic acid => Palmitoyl-CoA. ATP + Hexadecanoic acid + CoA <=> AMP + Palmitoyl-CoA + Diphosphate (R01280, EC 6.2.1.3). Catalysed by long-chain-fatty-acid---CoA ligase: HPODL_02909.
  Acyl-[acyl-carrier protein] + Malonyl-[acyl-carrier protein] => 3-Oxoacyl-[acyl-carrier protein]. Acyl-[acyl-carrier protein] + Malonyl-[acyl-carrier protein] <=> 3-Oxoacyl-[acyl-carrier protein] + CO2 + Acyl-carrier protein (R02768, EC 2.3.1.179). Catalysed by 3-oxoacyl-[acyl-carrier-protein] synthase II: HPODL_03151.
  3-Oxoacyl-[acyl-carrier protein] <=> (3R)-3-Hydroxyacyl-[acyl-carrier protein]. (3R)-3-Hydroxyacyl-[acyl-carrier protein] + NADP+ <=> 3-Oxoacyl-[acyl-carrier protein] + NADPH + H+ (R02767, EC 1.1.1.100). Catalysed by 3-oxoacyl-[acyl-carrier protein] reductase: HPODL_05083.
  (3R)-3-Hydroxyacyl-[acyl-carrier protein] <=> trans-2,3-Dehydroacyl-[acyl-carrier protein]. (3R)-3-Hydroxyacyl-[acyl-carrier protein] <=> trans-2,3-Dehydroacyl-[acyl-carrier protein] + H2O (R10208, EC 4.2.1.-). Catalysed by 3-hydroxyacyl-thioester dehydratase, fungi type: HPODL_00977.
  trans-2,3-Dehydroacyl-[acyl-carrier protein] <=> Acyl-[acyl-carrier protein]. Acyl-[acyl-carrier protein] + NADP+ <=> trans-2,3-Dehydroacyl-[acyl-carrier protein] + NADPH + H+ (R01404, EC 1.3.1.-). Catalysed by fatty acid synthase subunit beta, fungi type: HPODL_04992; mitochondrial enoyl-[acyl-carrier protein] reductase / trans-2-enoyl-CoA reductase: HPODL_02149.
  Hexadecanoyl-[acp] + Malonyl-[acyl-carrier protein] => 3-Oxostearoyl-[acp]. Hexadecanoyl-[acp] + Malonyl-[acyl-carrier protein] <=> 3-Oxostearoyl-[acp] + Acyl-carrier protein + CO2 (R07762, EC 2.3.1.179). Catalysed by 3-oxoacyl-[acyl-carrier-protein] synthase II: HPODL_03151.
  3-Oxostearoyl-[acp] <=> (3R)-3-Hydroxyoctadecanoyl-[acyl-carrier protein]. 3-Oxostearoyl-[acp] + NADPH + H+ <=> (3R)-3-Hydroxyoctadecanoyl-[acyl-carrier protein] + NADP+ (R07763, EC 1.1.1.100). Catalysed by 3-oxoacyl-[acyl-carrier protein] reductase: HPODL_05083.
  Hexadecanoyl-[acp] => Palmitoyl-CoA. Hexadecanoyl-[acp] + CoA <=> Palmitoyl-CoA + Acyl-carrier protein (R10700, EC 2.3.1.86). Catalysed by fatty acid synthase subunit beta, fungi type: HPODL_04992.
  Long-chain fatty acid => Long-chain acyl-CoA. ATP + Long-chain fatty acid + CoA <=> AMP + Diphosphate + Long-chain acyl-CoA (R00390, EC 6.2.1.3). Catalysed by long-chain-fatty-acid---CoA ligase: HPODL_02909.
  Malonyl-CoA + Acetyl-CoA => Long-chain acyl-CoA. Acetyl-CoA + n Malonyl-CoA + 2n NADPH + 4n H+ <=> Long-chain acyl-CoA + n CoA + n CO2 + 2n NADP+ + n H2O (R05190, EC 2.3.1.86). Catalysed by fatty acid synthase subunit alpha, fungi type: HPODL_04019; fatty acid synthase subunit beta, fungi type: HPODL_04992.

## Other genes on the map
  HPODL_01821: Acyl carrier protein, mitochondrial subunit [K03955]
  HPODL_02246: hypothetical protein [K03955]

## Modules complete in this genome
  beta-Oxidation, acyl-CoA synthesis (M00086)
  Fatty acid biosynthesis, initiation (M00082)
  Fatty acid biosynthesis, elongation (M00083)
  Fatty acid biosynthesis in mitochondria, fungi (M00874)
